L-lysine degradation via saccharopine pathway in Paenibacillus herberti

Class: Amino-acid degradation. Proteins placed by automatic annotation (unreviewed entries).

Sub-pathway: glutaryl-CoA from L-lysine
Step 6 of 6: dihydrolipoyllysine-residue succinyltransferase (EC 2.3.1.61). Genes: CGZ75_07705 (A0A229P3M7)
  N(6)-[(R)-dihydrolipoyl]-L-lysyl-[protein] + succinyl-CoA = N(6)-[(R)-S(8)-succinyldihydrolipoyl]-L-lysyl-[protein] + CoA [RHEA:15213]
